A KEGG organism pathway
Organism: Daphnia magna (water flea) (Eukaryotes > Animals > other Arthropods > Crustaceans)
Projected from a reference pathway through KEGG orthologs, so not all of it need apply to this organism.

Interactions and regulation (reference wiring, genes placed by orthology)
- Mtl group (Mtl, 116918968 [RAC1], 116923519 [RAC1], 116923527 [RAC1], 116924503 [RAC1], 123472507 [RAC1], 123472509 [RAC1]) activates Pi3K92E group (Pi3K92E, 116918206 [PIK3CA_B_D], 116919990 [PIK3R1_2_3], 116922034 [PIK3R1_2_3]).
- Pi3K92E group indirectly activates Akt.
- Akt indirectly activates Rel.
- Myd88 activates 116924366 [FADD] and the complex of 116925689 [IRAK1] + 116928387 [IRAK4]/123466401 [IRAK4].
- 116924366 [FADD] activates 116930618 [CASP8].
- 116917939 [MAP3K7IP1] binds 116930062 [MAP3K7IP2] and Tak1.
- Tak1 activates IKKbeta, lic and 116926805 [MAP2K4]/116927923 [MAP2K7] by phosphorylation.
- IKKbeta phosphorylates 116924360 [NFKBIA].
- 116924360 [NFKBIA] inhibits Rel.
- 116926805 [MAP2K4]/116927923 [MAP2K7] phosphorylates 116931939 [JNK]/123477002 [JNK].
- 116931939 [JNK]/123477002 [JNK] phosphorylates Atf3/kay/Jra.
- lic phosphorylates 116919171 [P38].
- 116919171 [P38] activates Atf3/kay/Jra.
- IKKbeta activates Rel.
- Dsor1 phosphorylates rl.
- rl activates Atf3/kay/Jra.
- Myd88 activates 116925689 [IRAK1].
- 116928387 [IRAK4]/123466401 [IRAK4] activates 116925689 [IRAK1] by phosphorylation.

Genes
- 116919999: ervatamin-B [K01371; EC 3.4.22.38]
- 116920002: ervatamin-B [K01371; EC 3.4.22.38]
- 116920003: ervatamin-B [K01371; EC 3.4.22.38]
- 116932093: LOW QUALITY PROTEIN: ervatamin-B [K01371; EC 3.4.22.38]
- 116918968: ras-related C3 botulinum toxin substrate 1 [K04392]
- 116923519: ras-like GTP-binding protein RhoL [K04392]
- 116923527: ras-like GTP-binding protein RhoL [K04392]
- 116924503: ras-like GTP-binding protein RhoL isoform X1 [K04392]
- Mtl (116927387): ras-related C3 botulinum toxin substrate 1 [K04392]
- 123472507: ras-like GTP-binding protein RhoL [K04392]
- 123472509: ras-like GTP-binding protein RhoL [K04392]
- Pi3K92E (116918205): phosphatidylinositol 4,5-bisphosphate 3-kinase catalytic subunit beta isoform [K00922; EC 2.7.1.153]
- 116918206: phosphatidylinositol 4,5-bisphosphate 3-kinase catalytic subunit alpha isoform [K00922; EC 2.7.1.153]
- 116919990: phosphatidylinositol 3-kinase regulatory subunit gamma [K02649]
- 116922034: phosphatidylinositol 3-kinase regulatory subunit beta isoform X1 [K02649]
- Akt (116934761): RAC serine/threonine-protein kinase [K04456; EC 2.7.11.1]
- 116921236: toll-interacting protein [K05402]
- Myd88 (116927927): uncharacterized protein LOC116927927 [K04729]
- 116924366: uncharacterized protein LOC116924366 [K02373]
- 116930618: uncharacterized protein LOC116930618 isoform X1 [K04398; EC 3.4.22.61]
- 116928387: LOW QUALITY PROTEIN: interleukin-1 receptor-associated kinase 4 [K04733; EC 2.7.11.1]
- 123466401: LOW QUALITY PROTEIN: interleukin-1 receptor-associated kinase 4-like [K04733; EC 2.7.11.1]
- 116925689: serine/threonine-protein kinase pelle isoform X1 [K04730; EC 2.7.11.1]
- 116917939: TGF-beta-activated kinase 1 and MAP3K7-binding protein 1 [K04403]
- 116930062: TGF-beta-activated kinase 1 and MAP3K7-binding protein 2 isoform X6 [K04404]
- Tak1 (116931562): mitogen-activated protein kinase kinase kinase 7 [K04427; EC 2.7.11.25]
- IKKbeta (116928976): inhibitor of nuclear factor kappa-B kinase subunit alpha [K07209; EC 2.7.11.10]
- 116924360: NF-kappa-B inhibitor cactus [K04734]
- Rel (116924855): nuclear factor NF-kappa-B p105 subunit [K02580]
- Dsor1 (116936587): dual specificity mitogen-activated protein kinase kinase 1 isoform X1 [K04368; EC 2.7.12.2]
- rl (116919859): mitogen-activated protein kinase 1 [K04371; EC 2.7.11.24]
- lic (116927380): dual specificity mitogen-activated protein kinase kinase 3 [K04432; EC 2.7.12.2]
- 116926805: dual specificity mitogen-activated protein kinase kinase 4 [K04430; EC 2.7.12.2]
- 116927923: dual specificity mitogen-activated protein kinase kinase 7 [K04431; EC 2.7.12.2]
- 116919171: mitogen-activated protein kinase p38b isoform X1 [K04441; EC 2.7.11.24]
- 116931939: stress-activated protein kinase JNK isoform X2 [K04440; EC 2.7.11.24]
- 123477002: stress-activated protein kinase JNK-like isoform X1 [K04440; EC 2.7.11.24]
- Jra (116916511): transcription factor AP-1 [K04448]
- Atf3 (116926194): activating transcription factor 3 isoform X1 [K04379]
- kay (116935452): transcription factor kayak [K04379]
- 116919393: serine/threonine-protein kinase TBK1 [K05410; EC 2.7.11.10]

The pathway described above: Toll-like receptor signaling pathway - Daphnia magna (water flea)
KEGG pathway dmk04620
Class: Organismal Systems > Immune system
